A KEGG organism pathway
Organism: Pectobacterium polaris (Prokaryotes > Bacteria > Enterobacteria > Pectobacterium)
Derived from the reference map by orthology, which does not show that the pathway is active here.
Only part of this genome's gene assignments is listed here.

## Reaction sequence 1
1. 2-Oxoglutarate + Enzyme N6-(lipoyl)lysine => [Dihydrolipoyllysine-residue succinyltransferase] S-succinyldihydrolipoyllysine. 2-Oxoglutarate + Thiamin diphosphate <=> 3-Carboxy-1-hydroxypropyl-ThPP + CO2 (R00621, EC 1.2.4.2). Catalysed by 2-oxoglutarate dehydrogenase E1 component: BJK05_01390. Then: 3-Carboxy-1-hydroxypropyl-ThPP + Enzyme N6-(lipoyl)lysine <=> [Dihydrolipoyllysine-residue succinyltransferase] S-succinyldihydrolipoyllysine + Thiamin diphosphate (R03316, EC 1.2.4.2). Catalysed by 2-oxoglutarate dehydrogenase E1 component: BJK05_01390. Alternatively: 2-Oxoglutarate + Enzyme N6-(lipoyl)lysine <=> [Dihydrolipoyllysine-residue succinyltransferase] S-succinyldihydrolipoyllysine + CO2 (R01700, EC 1.2.4.2). Catalysed by 2-oxoglutarate dehydrogenase E1 component: BJK05_01390.
2. [Dihydrolipoyllysine-residue succinyltransferase] S-succinyldihydrolipoyllysine <=> Succinyl-CoA + Enzyme N6-(dihydrolipoyl)lysine. Succinyl-CoA + Enzyme N6-(dihydrolipoyl)lysine <=> CoA + [Dihydrolipoyllysine-residue succinyltransferase] S-succinyldihydrolipoyllysine (R02570, EC 2.3.1.61). Catalysed by 2-oxoglutarate dehydrogenase E2 component (dihydrolipoamide succinyltransferase): BJK05_01395.
3. Enzyme N6-(dihydrolipoyl)lysine <=> Enzyme N6-(lipoyl)lysine. Enzyme N6-(dihydrolipoyl)lysine + NAD+ <=> Enzyme N6-(lipoyl)lysine + NADH + H+ (R07618, EC 1.8.1.4). Catalysed by dihydrolipoyl dehydrogenase: BJK05_12855.
4. Succinyl-CoA <=> Succinate. ATP + Succinate + CoA <=> ADP + Orthophosphate + Succinyl-CoA (R00405, EC 6.2.1.5). Catalysed by succinyl-CoA synthetase alpha subunit: BJK05_01405; succinyl-CoA synthetase beta subunit: BJK05_01400.
5. Succinate <=> Fumarate. Quinone + Succinate <=> Hydroquinone + Fumarate (R02164, EC 1.3.5.1). Catalysed by succinate dehydrogenase flavoprotein subunit: BJK05_01380; succinate dehydrogenase iron-sulfur subunit: BJK05_01385; succinate dehydrogenase flavoprotein subunit: BJK05_13780; succinate dehydrogenase iron-sulfur subunit: BJK05_13785.
6. Fumarate <=> (S)-Malate. (S)-Malate <=> Fumarate + H2O (R01082, EC 4.2.1.2). Catalysed by fumarate hydratase, class I: BJK05_20910; fumarate hydratase, class II: BJK05_05215.
7. (S)-Malate => Oxaloacetate. (S)-Malate + NAD+ <=> Oxaloacetate + NADH + H+ (R00342, EC 1.1.1.37). Catalysed by malate dehydrogenase: BJK05_19780. Alternatively: (S)-Malate + Quinone <=> Oxaloacetate + Hydroquinone (R00361, EC 1.1.5.4). Catalysed by malate dehydrogenase (quinone): BJK05_09355.

## Reaction sequence 2
1. Oxaloacetate + Acetyl-CoA <=> Citrate. Citrate + CoA <=> Acetyl-CoA + H2O + Oxaloacetate (R00351, EC 2.3.3.1). Catalysed by citrate synthase: BJK05_01365, BJK05_14565.
2. Citrate <=> Isocitrate. Citrate <=> cis-Aconitate + H2O (R01325, EC 4.2.1.3). Catalysed by aconitate hydratase: BJK05_06735; aconitate hydratase 2 / 2-methylisocitrate dehydratase: BJK05_12785. Then: Isocitrate <=> cis-Aconitate + H2O (R01900, EC 4.2.1.3). Catalysed by aconitate hydratase: BJK05_06735; aconitate hydratase 2 / 2-methylisocitrate dehydratase: BJK05_12785. Alternatively: Citrate <=> Isocitrate (R01324, EC 4.2.1.3). Catalysed by aconitate hydratase: BJK05_06735; aconitate hydratase 2 / 2-methylisocitrate dehydratase: BJK05_12785.
3. Isocitrate => 2-Oxoglutarate. Isocitrate + NADP+ <=> Oxalosuccinate + NADPH + H+ (R01899, EC 1.1.1.42). Catalysed by isocitrate dehydrogenase: BJK05_04380. Then: Oxalosuccinate <=> 2-Oxoglutarate + CO2 (R00268, EC 1.1.1.42). Catalysed by isocitrate dehydrogenase: BJK05_04380. Alternatively: Isocitrate + NADP+ <=> 2-Oxoglutarate + CO2 + NADPH + H+ (R00267, EC 1.1.1.42). Catalysed by isocitrate dehydrogenase: BJK05_04380.

## Reaction sequence 3
1. Pyruvate + Thiamin diphosphate => 2-(alpha-Hydroxyethyl)thiamine diphosphate. Pyruvate + Thiamin diphosphate <=> 2-(alpha-Hydroxyethyl)thiamine diphosphate + CO2 (R00014, EC 1.2.4.1). Catalysed by pyruvate dehydrogenase E1 component: BJK05_12865.
2. 2-(alpha-Hydroxyethyl)thiamine diphosphate + Enzyme N6-(lipoyl)lysine <=> [Dihydrolipoyllysine-residue acetyltransferase] S-acetyldihydrolipoyllysine + Thiamin diphosphate (R03270, EC 1.2.4.1). Catalysed by pyruvate dehydrogenase E1 component: BJK05_12865.
3. [Dihydrolipoyllysine-residue acetyltransferase] S-acetyldihydrolipoyllysine <=> Acetyl-CoA + Enzyme N6-(dihydrolipoyl)lysine. Acetyl-CoA + Enzyme N6-(dihydrolipoyl)lysine <=> CoA + [Dihydrolipoyllysine-residue acetyltransferase] S-acetyldihydrolipoyllysine (R02569, EC 2.3.1.12). Catalysed by pyruvate dehydrogenase E2 component (dihydrolipoyllysine-residue acetyltransferase): aceF (BJK05_12860).
  Alternative to steps 1-3: Pyruvate => Acetyl-CoA. Pyruvate + CoA + NAD+ <=> Acetyl-CoA + CO2 + NADH + H+ (R00209, EC 1.2.1.104). Catalysed by pyruvate dehydrogenase E1 component: BJK05_12865; dihydrolipoyl dehydrogenase: BJK05_12855; pyruvate dehydrogenase E2 component (dihydrolipoyllysine-residue acetyltransferase): aceF. Alternatively: 2 Reduced ferredoxin + Acetyl-CoA + CO2 + 2 H+ <=> 2 Oxidized ferredoxin + Pyruvate + CoA (R01196, EC 1.2.7.1). Catalysed by pyruvate-ferredoxin/flavodoxin oxidoreductase: BJK05_08625, BJK05_20550. Alternatively: Pyruvate + CoA + Oxidized flavodoxin <=> Acetyl-CoA + CO2 + Reduced flavodoxin (R10866, EC 1.2.8.1). Catalysed by pyruvate-ferredoxin/flavodoxin oxidoreductase: BJK05_08625, BJK05_20550.
4. Enzyme N6-(dihydrolipoyl)lysine <=> Enzyme N6-(lipoyl)lysine. Reaction R07618 (BJK05_12855), as in step 3 of reaction sequence 1.

## Further reactions
  Oxaloacetate => Phosphoenolpyruvate. ATP + Oxaloacetate <=> ADP + Phosphoenolpyruvate + CO2 (R00341, EC 4.1.1.49). Catalysed by phosphoenolpyruvate carboxykinase (ATP): BJK05_14495.

This pathway is Citrate cycle (TCA cycle) - Pectobacterium polaris.
KEGG pathway ppoa00020
Class: Metabolism > Carbohydrate metabolism

## Modules complete in this genome
  Citrate cycle, first carbon oxidation, oxaloacetate => 2-oxoglutarate (M00010)
  Citrate cycle, second carbon oxidation, 2-oxoglutarate => oxaloacetate (M00011)
  Gluconeogenesis, oxaloacetate => fructose-6P (M00003)
  Pyruvate oxidation, pyruvate => acetyl-CoA (M00307)
